Organism: Cucumis sativus
Source: MapMan bin assignment (MapMan store resource 536)

Genes assigned to this bin (1):
- csav3_3g020220

MapMan bin: RNA processing > organelle machinery > pre-RNA splicing > plastidial RNA splicing > CFM-type splicing factor families > CRS2-CAF splicing factor complexes > component CRS2
Identifier: 16.6.1.1.1.2.1
Parent bin: RNA processing > organelle machinery > pre-RNA splicing > plastidial RNA splicing > CFM-type splicing factor families > CRS2-CAF splicing factor complexes
